One subsystem of AGORA2 Bacteroides thetaiotaomicron ERR1022413, a genome-scale metabolic model of Bacteroides thetaiotaomicron ERR1022413, version 2.01: 13 reactions and 9 genes.

1. 1-deoxy-D-xylulose 5-phosphate synthase, EC 4.1.3.37
   Glyceraldehyde 3-phosphate + H+ + Pyruvate => CO2 + 1-deoxy-D-xylulose 5-phosphate  (cytosol)
   Genes: ERR1022413.contigs.RAST.CDS.4532 or ERR1022413.contigs.RAST.CDS.2930
   MetaNetX MNXR55306

2. 1-deoxy-D-xylulose reductoisomerase, reversible, EC 1.1.1.267
   1-deoxy-D-xylulose 5-phosphate + H+ + NADPH <=> 2-C-methyl-D-erythritol 4-phosphate + NADP+  (cytosol)
   Genes: ERR1022413.contigs.RAST.CDS.4405
   MetaNetX MNXR1818

3. 2-C-methyl-D-erythritol 4-phosphate cytidylyltransferase, EC 2.7.7.60
   2-C-methyl-D-erythritol 4-phosphate + CTP + H+ => 4-(cytidine 5-diphospho)-2-C-methyl-D-erythritol + Diphosphate  (cytosol)
   Genes: ERR1022413.contigs.RAST.CDS.4684 or ERR1022413.contigs.RAST.CDS.1223
   MetaNetX MNXR69431

4. 4-(cytidine 5-diphospho)-2-C-methyl-D-erythritol kinase, EC 2.7.1.148
   4-(cytidine 5-diphospho)-2-C-methyl-D-erythritol + ATP => 2-phospho-4-(cytidine 5-diphospho)-2-C-methyl-D-erythritol + ADP + H+  (cytosol)
   Genes: ERR1022413.contigs.RAST.CDS.3185
   MetaNetX MNXR1102

5. 2-C-methyl-D-erythritol 2,4-cyclodiphosphate synthase, EC 4.6.1.12
   2-phospho-4-(cytidine 5-diphospho)-2-C-methyl-D-erythritol => 2-C-methyl-D-erythritol 2,4-cyclodiphosphate + CMP  (cytosol)
   Genes: ERR1022413.contigs.RAST.CDS.1460
   MetaNetX MNXR3474

6. 2C-methyl-D-erythritol 2,4 cyclodiphosphate dehydratase, EC 1.17.7.1
   2-C-methyl-D-erythritol 2,4-cyclodiphosphate + NADH => 1-hydroxy-2-methyl-2-(E)-butenyl 4-diphosphate + H2O + NAD+  (cytosol)
   Genes: ERR1022413.contigs.RAST.CDS.1998
   MetaNetX MNXR55700

7. 1-hydroxy-2-methyl-2-(E)-butenyl 4-diphosphate reductase (dmpp), EC 1.17.1.2
   1-hydroxy-2-methyl-2-(E)-butenyl 4-diphosphate + H+ + NADH => Dimethylallyl diphosphate + H2O + NAD+  (cytosol)
   Genes: ERR1022413.contigs.RAST.CDS.4466
   MetaNetX MNXR68731

8. 4-hydroxy-3-methylbut-2-enyl diphosphate reductase (NADP), reversible, EC 1.17.1.2
   1-hydroxy-2-methyl-2-(E)-butenyl 4-diphosphate + H+ + NADPH <=> Dimethylallyl diphosphate + H2O + NADP+  (cytosol)
   Genes: ERR1022413.contigs.RAST.CDS.4466
   MetaNetX MNXR71767

9. 1-hydroxy-2-methyl-2-(E)-butenyl 4-diphosphate reductase (ipdp), EC 1.17.1.2
   1-hydroxy-2-methyl-2-(E)-butenyl 4-diphosphate + H+ + NADH => H2O + Isopentenyl diphosphate + NAD+  (cytosol)
   Genes: ERR1022413.contigs.RAST.CDS.4466
   MetaNetX MNXR55660

10. all-trans-Heptaprenyltransferase, EC 2.5.1.90
   all-trans-Heptaprenyl diphosphate + Isopentenyl diphosphate => all-trans-Octaprenyl diphosphate + Diphosphate  (cytosol)
   MetaNetX MNXR74518

11. trans-hexaprenyltranstransferase, EC 2.5.1.30
   all-trans-Hexaprenyl diphosphate + Isopentenyl diphosphate => all-trans-Heptaprenyl diphosphate + Diphosphate  (cytosol)
   MetaNetX MNXR69238

12. Hexaprenyl-pyrophosphate-synthase, EC 2.5.1.83
   Farnesyl diphosphate + 3 Isopentenyl diphosphate => all-trans-Hexaprenyl diphosphate + 3 Diphosphate  (cytosol)
   MetaNetX MNXR57406

13. isopentenyl-diphosphateNAD(P)+ oxidoreductase, EC 1.17.1.2
   1-hydroxy-2-methyl-2-(E)-butenyl 4-diphosphate + H+ + NADPH => H2O + Isopentenyl diphosphate + NADP+  (cytosol)
   Genes: ERR1022413.contigs.RAST.CDS.4466
   MetaNetX MNXR57060

Subsystem: Terpenoid backbone biosynthesis